7,8-dihydroneopterin triphosphate biosynthesis in Hydra vulgaris

Class: Cofactor biosynthesis. Proteins placed by automatic annotation (unreviewed entries).

Sub-pathway: 7,8-dihydroneopterin triphosphate from GTP
Step 1 of 1: GTP cyclohydrolase I (EC 3.5.4.16). Genes: GCH1 (T2MGR1)
  GTP + H2O = 7,8-dihydroneopterin 3'-triphosphate + formate + H(+) [RHEA:17473]
